RAB40C: predicted functional interactions
Reactome functional interaction network. Organism: Homo sapiens.

- RAB40C has a predicted functional interaction (classifier score) with ARIH2 (0.89), CUL5 (0.91), ELOB (0.91), RAB40A (0.91), RAB40AL (0.98), RAB40B (0.98).